# Lipoic acid metabolism - Mycolicibacter sinensis
KEGG pathway mjd00785
Organism: Mycolicibacter sinensis (Prokaryotes > Bacteria > Actinomycetota > Mycolicibacter)
Genes are placed on KEGG's reference pathway by orthology. The organism may not use every step.
Class: Metabolism > Metabolism of cofactors and vitamins

[Pyruvate oxidation, pyruvate => acetyl-CoA (module M00307, complete in this genome)]
1) Pyruvate + Thiamin diphosphate => 2-(alpha-Hydroxyethyl)thiamine diphosphate. Pyruvate + Thiamin diphosphate <=> 2-(alpha-Hydroxyethyl)thiamine diphosphate + CO2 (R00014, EC 1.2.4.1). Catalysed by pyruvate dehydrogenase E1 component: aceE (JDM601_1654).
2) 2-(alpha-Hydroxyethyl)thiamine diphosphate + Enzyme N6-(lipoyl)lysine <=> [Dihydrolipoyllysine-residue acetyltransferase] S-acetyldihydrolipoyllysine + Thiamin diphosphate (R03270, EC 1.2.4.1). Catalysed by pyruvate dehydrogenase E1 component: aceE.
3) [Dihydrolipoyllysine-residue acetyltransferase] S-acetyldihydrolipoyllysine => Acetyl-CoA + Enzyme N6-(dihydrolipoyl)lysine. Acetyl-CoA + Enzyme N6-(dihydrolipoyl)lysine <=> CoA + [Dihydrolipoyllysine-residue acetyltransferase] S-acetyldihydrolipoyllysine (R02569, EC 2.3.1.12). Catalysed by pyruvate dehydrogenase E2 component (dihydrolipoyllysine-residue acetyltransferase): sucB (JDM601_1688).
Alternative to steps 1-3: Pyruvate => Acetyl-CoA. Pyruvate + CoA + NAD+ <=> Acetyl-CoA + CO2 + NADH + H+ (R00209, EC 1.2.1.104). Catalysed by pyruvate dehydrogenase E1 component: aceE; dihydrolipoyl dehydrogenase: lpd (JDM601_0450); pyruvate dehydrogenase E2 component (dihydrolipoyllysine-residue acetyltransferase): sucB.
4) Enzyme N6-(dihydrolipoyl)lysine <=> Enzyme N6-(lipoyl)lysine. Enzyme N6-(dihydrolipoyl)lysine + NAD+ <=> Enzyme N6-(lipoyl)lysine + NADH + H+ (R07618, EC 1.8.1.4). Catalysed by dihydrolipoyl dehydrogenase: lpd.

[Lipoic acid biosynthesis, plants and bacteria, octanoyl-ACP => dihydrolipoyl-E2/H (module M00881, complete in this genome)]
1) Octanoyl-[acp] => [Lipoyl-carrier protein E2]-N6-octanoyl-L-lysine. Octanoyl-[acp] + Lipoyl-carrier protein E2 <=> [Lipoyl-carrier protein E2]-N6-octanoyl-L-lysine + Acyl-carrier protein (R12427, EC 2.3.1.181). Catalysed by lipoyl(octanoyl) transferase: lipB (JDM601_1686).
2) [Lipoyl-carrier protein E2]-N6-octanoyl-L-lysine => Enzyme N6-(dihydrolipoyl)lysine. [Lipoyl-carrier protein E2]-N6-octanoyl-L-lysine + [Fe-S] cluster scaffold protein carrying a [4Fe-4S]2+ cluster + 2 S-Adenosyl-L-methionine + 2 Reduced [2Fe-2S] ferredoxin + 8 H+ <=> Enzyme N6-(dihydrolipoyl)lysine + [Fe-S] cluster scaffold protein + 2 Hydrogen sulfide + 4 Fe2+ + 2 L-Methionine + 2 5'-Deoxyadenosine + 2 Oxidized [2Fe-2S] ferredoxin (R12423, EC 2.8.1.8). Catalysed by lipoyl synthase: lipA (JDM601_1685).
3) From the substrate of step 1: Octanoyl-[acp] => [Glycine cleavage system H]-N6-octanoyl-L-lysine. Octanoyl-[acp] + Glycine cleavage system H <=> [Glycine cleavage system H]-N6-octanoyl-L-lysine + Acyl-carrier protein (R12428, EC 2.3.1.181). Catalysed by lipoyl(octanoyl) transferase: lipB.
4) [Glycine cleavage system H]-N6-octanoyl-L-lysine => Dihydrolipoylprotein. [Glycine cleavage system H]-N6-octanoyl-L-lysine + [Fe-S] cluster scaffold protein carrying a [4Fe-4S]2+ cluster + 2 S-Adenosyl-L-methionine + 2 Reduced [2Fe-2S] ferredoxin + 8 H+ <=> Dihydrolipoylprotein + [Fe-S] cluster scaffold protein + 2 Hydrogen sulfide + 4 Fe2+ + 2 L-Methionine + 2 5'-Deoxyadenosine + 2 Oxidized [2Fe-2S] ferredoxin (R12424, EC 2.8.1.8). Catalysed by lipoyl synthase: lipA.

[Glycine cleavage system (module M00621, complete in this genome)]
1) Glycine + Lipoylprotein <=> [Protein]-S8-aminomethyldihydrolipoyllysine + CO2 (R03425, EC 1.4.4.2). Catalysed by glycine cleavage system P protein (glycine dehydrogenase): gcvB (JDM601_1926).
2) [Protein]-S8-aminomethyldihydrolipoyllysine + Tetrahydrofolate <=> Dihydrolipoylprotein + 5,10-Methylenetetrahydrofolate + Ammonia (R04125, EC 2.1.2.10). Catalysed by glycine cleavage system T protein (aminomethyltransferase): gcvT (JDM601_1692).
3) Dihydrolipoylprotein <=> Lipoylprotein. Dihydrolipoylprotein + NAD+ <=> Lipoylprotein + NADH + H+ (R03815, EC 1.8.1.4). Catalysed by dihydrolipoyl dehydrogenase: lpd.
4) From the substrate of step 2: Glycine + Tetrahydrofolate => Ammonia + 5,10-Methylenetetrahydrofolate. Glycine + Tetrahydrofolate + NAD+ <=> 5,10-Methylenetetrahydrofolate + Ammonia + CO2 + NADH + H+ (R01221, EC 1.4.1.27). Catalysed by glycine cleavage system P protein (glycine dehydrogenase): gcvB; dihydrolipoyl dehydrogenase: lpd; glycine cleavage system T protein (aminomethyltransferase): gcvT; glycine cleavage system H protein: gcvH (JDM601_1921).

[Further reactions]
Links Enzyme N6-(dihydrolipoyl)lysine + 2-Methylpropanoyl-CoA and [Dihydrolipoyllysine-residue (2-methylpropanoyl)transferase] S-(2-methylpropanoyl)dihydrolipoyllysine. 2-Methylpropanoyl-CoA + Enzyme N6-(dihydrolipoyl)lysine <=> CoA + [Dihydrolipoyllysine-residue (2-methylpropanoyl)transferase] S-(2-methylpropanoyl)dihydrolipoyllysine (R02662, EC 2.3.1.168). Catalysed by 2-oxoisovalerate dehydrogenase E2 component (dihydrolipoyl transacylase): pdhC (JDM601_1420).
Links Enzyme N6-(dihydrolipoyl)lysine + (S)-2-Methylbutanoyl-CoA and [Dihydrolipoyllysine-residue (2-methylpropanoyl)transferase] S-(2-methylbutanoyl)dihydrolipoyllysine. (S)-2-Methylbutanoyl-CoA + Enzyme N6-(dihydrolipoyl)lysine <=> CoA + [Dihydrolipoyllysine-residue (2-methylpropanoyl)transferase] S-(2-methylbutanoyl)dihydrolipoyllysine (R03174, EC 2.3.1.168). Catalysed by 2-oxoisovalerate dehydrogenase E2 component (dihydrolipoyl transacylase): pdhC.
Links Enzyme N6-(dihydrolipoyl)lysine + 3-Methylbutanoyl-CoA and [Dihydrolipoyllysine-residue (2-methylpropanoyl)transferase] S-(3-methylbutanoyl)dihydrolipoyllysine. 3-Methylbutanoyl-CoA + Enzyme N6-(dihydrolipoyl)lysine <=> CoA + [Dihydrolipoyllysine-residue (2-methylpropanoyl)transferase] S-(3-methylbutanoyl)dihydrolipoyllysine (R04097, EC 2.3.1.168). Catalysed by 2-oxoisovalerate dehydrogenase E2 component (dihydrolipoyl transacylase): pdhC.
2-Oxoglutarate + Thiamin diphosphate => 3-Carboxy-1-hydroxypropyl-ThPP. 2-Oxoglutarate + Thiamin diphosphate <=> 3-Carboxy-1-hydroxypropyl-ThPP + CO2 (R00621, EC 1.2.4.2). Catalysed by multifunctional 2-oxoglutarate metabolism enzyme: kgd (JDM601_1216).
3-Carboxy-1-hydroxypropyl-ThPP + Enzyme N6-(lipoyl)lysine <=> [Dihydrolipoyllysine-residue succinyltransferase] S-succinyldihydrolipoyllysine + Thiamin diphosphate (R03316, EC 1.2.4.2). Catalysed by multifunctional 2-oxoglutarate metabolism enzyme: kgd.
Links Thiamin diphosphate + 3-Methyl-2-oxobutanoic acid and 2-Methyl-1-hydroxypropyl-ThPP. 3-Methyl-2-oxobutanoic acid + Thiamin diphosphate <=> 2-Methyl-1-hydroxypropyl-ThPP + CO2 (R07599, EC 1.2.4.4). Catalysed by 2-oxoisovalerate dehydrogenase E1 component subunit alpha: pdhA (JDM601_1418); 2-oxoisovalerate dehydrogenase E1 component subunit beta: pdhB (JDM601_1419).
Links 2-Methyl-1-hydroxypropyl-ThPP + Enzyme N6-(lipoyl)lysine and Thiamin diphosphate + [Dihydrolipoyllysine-residue (2-methylpropanoyl)transferase] S-(2-methylpropanoyl)dihydrolipoyllysine. 2-Methyl-1-hydroxypropyl-ThPP + Enzyme N6-(lipoyl)lysine <=> [Dihydrolipoyllysine-residue (2-methylpropanoyl)transferase] S-(2-methylpropanoyl)dihydrolipoyllysine + Thiamin diphosphate (R07600, EC 1.2.4.4). Catalysed by 2-oxoisovalerate dehydrogenase E1 component subunit alpha: pdhA; 2-oxoisovalerate dehydrogenase E1 component subunit beta: pdhB.
Links Thiamin diphosphate + 4-Methyl-2-oxopentanoate and 3-Methyl-1-hydroxybutyl-ThPP. 4-Methyl-2-oxopentanoate + Thiamin diphosphate <=> 3-Methyl-1-hydroxybutyl-ThPP + CO2 (R07601, EC 1.2.4.4). Catalysed by 2-oxoisovalerate dehydrogenase E1 component subunit alpha: pdhA; 2-oxoisovalerate dehydrogenase E1 component subunit beta: pdhB.
Links 3-Methyl-1-hydroxybutyl-ThPP + Enzyme N6-(lipoyl)lysine and Thiamin diphosphate + [Dihydrolipoyllysine-residue (2-methylpropanoyl)transferase] S-(3-methylbutanoyl)dihydrolipoyllysine. 3-Methyl-1-hydroxybutyl-ThPP + Enzyme N6-(lipoyl)lysine <=> [Dihydrolipoyllysine-residue (2-methylpropanoyl)transferase] S-(3-methylbutanoyl)dihydrolipoyllysine + Thiamin diphosphate (R07602, EC 1.2.4.4). Catalysed by 2-oxoisovalerate dehydrogenase E1 component subunit alpha: pdhA; 2-oxoisovalerate dehydrogenase E1 component subunit beta: pdhB.
Links Thiamin diphosphate + (S)-3-Methyl-2-oxopentanoic acid and 2-Methyl-1-hydroxybutyl-ThPP. (S)-3-Methyl-2-oxopentanoic acid + Thiamin diphosphate <=> 2-Methyl-1-hydroxybutyl-ThPP + CO2 (R07603, EC 1.2.4.4). Catalysed by 2-oxoisovalerate dehydrogenase E1 component subunit alpha: pdhA; 2-oxoisovalerate dehydrogenase E1 component subunit beta: pdhB.
Links 2-Methyl-1-hydroxybutyl-ThPP + Enzyme N6-(lipoyl)lysine and Thiamin diphosphate + [Dihydrolipoyllysine-residue (2-methylpropanoyl)transferase] S-(2-methylbutanoyl)dihydrolipoyllysine. 2-Methyl-1-hydroxybutyl-ThPP + Enzyme N6-(lipoyl)lysine <=> [Dihydrolipoyllysine-residue (2-methylpropanoyl)transferase] S-(2-methylbutanoyl)dihydrolipoyllysine + Thiamin diphosphate (R07604, EC 1.2.4.4). Catalysed by 2-oxoisovalerate dehydrogenase E1 component subunit alpha: pdhA; 2-oxoisovalerate dehydrogenase E1 component subunit beta: pdhB.
[Dihydrolipoyllysine-residue succinyltransferase] S-succinyldihydrolipoyllysine => Succinyl-CoA + Enzyme N6-(dihydrolipoyl)lysine. Succinyl-CoA + Enzyme N6-(dihydrolipoyl)lysine <=> CoA + [Dihydrolipoyllysine-residue succinyltransferase] S-succinyldihydrolipoyllysine (R02570, EC 2.3.1.61). Catalysed by multifunctional 2-oxoglutarate metabolism enzyme: kgd.

[Modules complete in this genome]
Glycine cleavage system (M00621)
Pyruvate oxidation, pyruvate => acetyl-CoA (M00307)
Lipoic acid biosynthesis, plants and bacteria, octanoyl-ACP => dihydrolipoyl-E2/H (M00881)
